Thiamine diphosphate biosynthesis in Cognatilysobacter lacus

Class: Cofactor biosynthesis. Proteins placed by automatic annotation (unreviewed entries).

Sub-pathway: thiamine phosphate from 4-amino-2-methyl-5-diphosphomethylpyrimidine and 4-methyl-5-(2-phosphoethyl)-thiazole
Step 1 of 1: thiamine phosphate synthase (EC 2.5.1.3). Genes: thiE (FW784_13320, A0A5D8YKQ5)
  4-methyl-5-(2-phosphooxyethyl)-thiazole + 4-amino-2-methyl-5-(diphosphooxymethyl)pyrimidine + H(+) = thiamine phosphate + diphosphate [RHEA:22328]
  2-(2-carboxy-4-methylthiazol-5-yl)ethyl phosphate + 4-amino-2-methyl-5-(diphosphooxymethyl)pyrimidine + 2 H(+) = thiamine phosphate + CO2 + diphosphate [RHEA:47848]
  2-[(2R,5Z)-2-carboxy-4-methylthiazol-5(2H)-ylidene]ethyl phosphate + 4-amino-2-methyl-5-(diphosphooxymethyl)pyrimidine + 2 H(+) = thiamine phosphate + CO2 + diphosphate [RHEA:47844]

Not placed at a step:
Member: phosphomethylpyrimidine synthase (EC 4.1.99.17). Genes: thiC (FW784_03390, A0A5D8Z7Y9)
  5-amino-1-(5-phospho-beta-D-ribosyl)imidazole + S-adenosyl-L-methionine = 4-amino-2-methyl-5-(phosphooxymethyl)pyrimidine + CO + 5'-deoxyadenosine + formate + L-methionine + 3 H(+) [RHEA:24840]
Member: thiazole synthase (EC 2.8.1.10). Genes: thiG (FW784_06605, A0A5D8Z544)
  [ThiS sulfur-carrier protein]-C-terminal-Gly-aminoethanethioate + 2-iminoacetate + 1-deoxy-D-xylulose 5-phosphate = [ThiS sulfur-carrier protein]-C-terminal Gly-Gly + 2-[(2R,5Z)-2-carboxy-4-methylthiazol-5(2H)-ylidene]ethyl phosphate + 2 H2O + H(+) [RHEA:26297]
Other members. Genes: thiD (FW784_04780, A0A5D8Z713)
